A KEGG organism pathway
Organism: Ochotona curzoniae (black-lipped pika) (Eukaryotes > Animals > Mammals > Lagomorpha)
Projected from a reference pathway through KEGG orthologs, so not all of it need apply to this organism.

## Reaction sequence 1
(1) Acetyl-CoA + Oxaloacetate <=> Citrate. Citrate + CoA <=> Acetyl-CoA + H2O + Oxaloacetate (R00351, EC 2.3.3.1). Catalysed by citrate synthase: CS (121158734).
(2) Citrate <=> Isocitrate. Citrate <=> cis-Aconitate + H2O (R01325, EC 4.2.1.3). Catalysed by aconitate hydratase: ACO1 (121145085), ACO2 (121160722). Then: Isocitrate <=> cis-Aconitate + H2O (R01900, EC 4.2.1.3). Catalysed by aconitate hydratase: ACO1, ACO2. Alternatively: Citrate <=> Isocitrate (R01324, EC 4.2.1.3). Catalysed by aconitate hydratase: ACO1, ACO2.
(3) Isocitrate => 2-Oxoglutarate. Isocitrate + NADP+ <=> Oxalosuccinate + NADPH + H+ (R01899, EC 1.1.1.42). Catalysed by isocitrate dehydrogenase: IDH2 (121148885), IDH1 (121159436), 121166305. Then: Oxalosuccinate <=> 2-Oxoglutarate + CO2 (R00268, EC 1.1.1.42). Catalysed by isocitrate dehydrogenase: IDH2, IDH1, 121166305. Alternatively: Isocitrate + NADP+ <=> 2-Oxoglutarate + CO2 + NADPH + H+ (R00267, EC 1.1.1.42). Catalysed by isocitrate dehydrogenase: IDH2, IDH1, 121166305. Alternatively: Isocitrate + NAD+ <=> 2-Oxoglutarate + CO2 + NADH + H+ (R00709, EC 1.1.1.41). Catalysed by isocitrate dehydrogenase (NAD+): IDH3A (121148967), IDH3G (121152499), IDH3B (121157451), 121166713.
(4) 2-Oxoglutarate + Enzyme N6-(lipoyl)lysine => [Dihydrolipoyllysine-residue succinyltransferase] S-succinyldihydrolipoyllysine. 2-Oxoglutarate + Thiamin diphosphate <=> 3-Carboxy-1-hydroxypropyl-ThPP + CO2 (R00621, EC 1.2.4.2). Catalysed by 2-oxoglutarate dehydrogenase E1 component: OGDH (121145871), OGDHL (121149763). Then: 3-Carboxy-1-hydroxypropyl-ThPP + Enzyme N6-(lipoyl)lysine <=> [Dihydrolipoyllysine-residue succinyltransferase] S-succinyldihydrolipoyllysine + Thiamin diphosphate (R03316, EC 1.2.4.2). Catalysed by 2-oxoglutarate dehydrogenase E1 component: OGDH, OGDHL. Alternatively: 2-Oxoglutarate + Enzyme N6-(lipoyl)lysine <=> [Dihydrolipoyllysine-residue succinyltransferase] S-succinyldihydrolipoyllysine + CO2 (R01700, EC 1.2.4.2). Catalysed by 2-oxoglutarate dehydrogenase E1 component: OGDH, OGDHL.
(5) [Dihydrolipoyllysine-residue succinyltransferase] S-succinyldihydrolipoyllysine <=> Succinyl-CoA + Enzyme N6-(dihydrolipoyl)lysine. Succinyl-CoA + Enzyme N6-(dihydrolipoyl)lysine <=> CoA + [Dihydrolipoyllysine-residue succinyltransferase] S-succinyldihydrolipoyllysine (R02570, EC 2.3.1.61). Catalysed by 2-oxoglutarate dehydrogenase E2 component (dihydrolipoamide succinyltransferase): DLST (121152965).
(6) Enzyme N6-(dihydrolipoyl)lysine <=> Enzyme N6-(lipoyl)lysine. Enzyme N6-(dihydrolipoyl)lysine + NAD+ <=> Enzyme N6-(lipoyl)lysine + NADH + H+ (R07618, EC 1.8.1.4). Catalysed by dihydrolipoyl dehydrogenase: DLD (121170781).
(7) Succinyl-CoA <=> Succinate. GTP + Succinate + CoA <=> GDP + Orthophosphate + Succinyl-CoA (R00432, EC 6.2.1.4). Catalysed by succinyl-CoA synthetase alpha subunit: SUCLG1 (121165141); succinyl-CoA synthetase beta subunit: SUCLA2 (121163695), SUCLG2 (121165833). Alternatively: ITP + Succinate + CoA <=> IDP + Orthophosphate + Succinyl-CoA (R00727, EC 6.2.1.4). Catalysed by succinyl-CoA synthetase alpha subunit: SUCLG1; succinyl-CoA synthetase beta subunit: SUCLA2, SUCLG2.
(8) Succinate <=> Fumarate. Quinone + Succinate <=> Hydroquinone + Fumarate (R02164, EC 1.3.5.1). Catalysed by succinate dehydrogenase (ubiquinone) flavoprotein subunit: SDHA (121154403); succinate dehydrogenase (ubiquinone) iron-sulfur subunit: SDHB (121161531); succinate dehydrogenase (ubiquinone) cytochrome b560 subunit: SDHC (121171484); succinate dehydrogenase (ubiquinone) membrane anchor subunit: SDHD (121154116).
(9) Fumarate <=> (S)-Malate. (S)-Malate <=> Fumarate + H2O (R01082, EC 4.2.1.2). Catalysed by fumarate hydratase, class II: FH (121148010).
(10) (S)-Malate <=> Oxaloacetate. (S)-Malate + NAD+ <=> Oxaloacetate + NADH + H+ (R00342, EC 1.1.1.37). Catalysed by malate dehydrogenase: MDH1 (121164933).

## Reaction sequence 2
(1) Pyruvate + Thiamin diphosphate => 2-(alpha-Hydroxyethyl)thiamine diphosphate. Pyruvate + Thiamin diphosphate <=> 2-(alpha-Hydroxyethyl)thiamine diphosphate + CO2 (R00014, EC 1.2.4.1). Catalysed by pyruvate dehydrogenase E1 component subunit alpha: PDHA2 (121147328), PDHA1 (121167981); pyruvate dehydrogenase E1 component subunit beta: PDHB (121165810).
(2) 2-(alpha-Hydroxyethyl)thiamine diphosphate + Enzyme N6-(lipoyl)lysine <=> [Dihydrolipoyllysine-residue acetyltransferase] S-acetyldihydrolipoyllysine + Thiamin diphosphate (R03270, EC 1.2.4.1). Catalysed by pyruvate dehydrogenase E1 component subunit alpha: PDHA2, PDHA1; pyruvate dehydrogenase E1 component subunit beta: PDHB.
(3) [Dihydrolipoyllysine-residue acetyltransferase] S-acetyldihydrolipoyllysine <=> Acetyl-CoA + Enzyme N6-(dihydrolipoyl)lysine. Acetyl-CoA + Enzyme N6-(dihydrolipoyl)lysine <=> CoA + [Dihydrolipoyllysine-residue acetyltransferase] S-acetyldihydrolipoyllysine (R02569, EC 2.3.1.12). Catalysed by pyruvate dehydrogenase E2 component (dihydrolipoyllysine-residue acetyltransferase): DLAT (121154112).
Alternative to steps 1-3: Pyruvate => Acetyl-CoA. Pyruvate + CoA + NAD+ <=> Acetyl-CoA + CO2 + NADH + H+ (R00209, EC 1.2.1.104). Catalysed by pyruvate dehydrogenase E1 component subunit alpha: PDHA2, PDHA1; pyruvate dehydrogenase E1 component subunit beta: PDHB; dihydrolipoyl dehydrogenase: DLD; pyruvate dehydrogenase E2 component (dihydrolipoyllysine-residue acetyltransferase): DLAT.
(4) Enzyme N6-(dihydrolipoyl)lysine <=> Enzyme N6-(lipoyl)lysine. Reaction R07618 (DLD), as in step 6 of reaction sequence 1.

## Further reactions
Acetyl-CoA + Oxaloacetate <=> Citrate. ATP + Citrate + CoA <=> ADP + Orthophosphate + Acetyl-CoA + Oxaloacetate (R00352, EC 2.3.3.8). Catalysed by ATP citrate (pro-S)-lyase: ACLY (121170179).
Oxaloacetate => Phosphoenolpyruvate. GTP + Oxaloacetate <=> GDP + Phosphoenolpyruvate + CO2 (R00431, EC 4.1.1.32). Catalysed by phosphoenolpyruvate carboxykinase (GTP): PCK2 (121149100), PCK1 (121161628).
Oxaloacetate => Phosphoenolpyruvate. ITP + Oxaloacetate <=> IDP + Phosphoenolpyruvate + CO2 (R00726, EC 4.1.1.32). Catalysed by phosphoenolpyruvate carboxykinase (GTP): PCK2, PCK1.
Pyruvate => Oxaloacetate. ATP + Pyruvate + HCO3- <=> ADP + Orthophosphate + Oxaloacetate (R00344, EC 6.4.1.1). Catalysed by pyruvate carboxylase: PC (121150192).

Name of this pathway: Citrate cycle (TCA cycle) - Ochotona curzoniae (black-lipped pika)
KEGG pathway ocz00020
Class: Metabolism > Carbohydrate metabolism

## Modules complete in this genome
Citrate cycle, first carbon oxidation, oxaloacetate => 2-oxoglutarate (M00010)
Citrate cycle, second carbon oxidation, 2-oxoglutarate => oxaloacetate (M00011)
Gluconeogenesis, oxaloacetate => fructose-6P (M00003)
Citrate cycle (TCA cycle, Krebs cycle) (M00009)
Pyruvate oxidation, pyruvate => acetyl-CoA (M00307)
